7,8-dihydroneopterin triphosphate biosynthesis in Antrihabitans stalactiti

Class: Cofactor biosynthesis. Proteins placed by automatic annotation (unreviewed entries).

Sub-pathway: 7,8-dihydroneopterin triphosphate from GTP
Step 1 of 1: GTP cyclohydrolase I (EC 3.5.4.16). Genes: folE (FGL95_17895, A0A848KDE0), folE (FGL95_28890, A0A848KIZ9)
  GTP + H2O = 7,8-dihydroneopterin 3'-triphosphate + formate + H(+) [RHEA:17473]
